FoF1-type ATP synthase in Tuwongella immobilis

Genome GCF_901538355.1 (Planctomycetota); 8 of 12 orthologous groups present.

- AtpA, FoF1-type ATP synthase, alpha subunit (COG0056; EC 7.1.2.2): GMBLW1_RS14385 (WP_162658552.1, 567 aa)
- AtpD, FoF1-type ATP synthase, beta subunit (COG0055; EC 7.1.2.2): GMBLW1_RS14395 (WP_162658556.1, 482 aa)
- AtpG, FoF1-type ATP synthase, gamma subunit (COG0224; EC 7.1.2.2): GMBLW1_RS14390 (WP_162658554.1, 293 aa)
- AtpH, FoF1-type ATP synthase, delta subunit (COG0712; EC 7.1.2.2): GMBLW1_RS14380 (WP_162658550.1, 212 aa)
- AtpC, FoF1-type ATP synthase, epsilon subunit (COG0355; EC 7.1.2.2): GMBLW1_RS14400 (WP_162658558.1, 140 aa)
- AtpB, FoF1-type ATP synthase, membrane subunit a (COG0356; EC 7.1.2.2): GMBLW1_RS14365 (WP_162658544.1, 353 aa)
- AtpF, FoF1-type ATP synthase, membrane subunit b or b' (COG0711; EC 7.1.2.2): GMBLW1_RS14375 (WP_232056209.1, 209 aa)
- AtpE, FoF1-type ATP synthase, membrane subunit c/Archaeal/vacuolar-type H+-ATPase, subunit K (COG0636; EC 7.1.2.2): GMBLW1_RS14370 (WP_162658546.1, 98 aa)
Not found in this genome: AtpI (COG3312), AtpZ (COG5336), Atp1 (COG5756), AtpR (COG5757)
